Organism: Acidithiobacillus marinus. Proteins placed by automatic annotation (unreviewed entries).

Member: D-alanine--D-alanine ligase (EC 6.3.2.4). Genes: ddl (B1757_00775, A0A2I1DPV2)
  2 D-alanine + ATP = D-alanyl-D-alanine + ADP + phosphate + H(+) [RHEA:11224]
Member: UDP-N-acetylmuramate dehydrogenase (EC 1.3.1.98). Genes: murB (B1757_00780, A0A2I1DQL0)
  UDP-N-acetyl-alpha-D-muramate + NADP(+) = UDP-N-acetyl-3-O-(1-carboxyvinyl)-alpha-D-glucosamine + NADPH + H(+) [RHEA:12248]
Member: glutamate racemase (EC 5.1.1.3). Genes: murI (B1757_07570, A0A2I1DLP6)
  L-glutamate = D-glutamate [RHEA:12813]
Member: UDP-N-acetylmuramoyl-L-alanine--D-glutamate ligase (EC 6.3.2.9). Genes: murD (B1757_00800, A0A2I1DPW4)
  UDP-N-acetyl-alpha-D-muramoyl-L-alanine + D-glutamate + ATP = UDP-N-acetyl-alpha-D-muramoyl-L-alanyl-D-glutamate + ADP + phosphate + H(+) [RHEA:16429]
Member: UDP-N-acetylglucosamine 1-carboxyvinyltransferase (EC 2.5.1.7). Genes: murA (B1757_00325, A0A2I1DQT6)
  phosphoenolpyruvate + UDP-N-acetyl-alpha-D-glucosamine = UDP-N-acetyl-3-O-(1-carboxyvinyl)-alpha-D-glucosamine + phosphate [RHEA:18681]
Member: UDP-N-acetylmuramate--L-alanine ligase (EC 6.3.2.8). Genes: murC (B1757_00785, A0A2I1DPZ1)
  UDP-N-acetyl-alpha-D-muramate + L-alanine + ATP = UDP-N-acetyl-alpha-D-muramoyl-L-alanine + ADP + phosphate + H(+) [RHEA:23372]
Member: UDP-N-acetylmuramoyl-L-alanyl-D-glutamate--2,6-diaminopimelate ligase (EC 6.3.2.13). Genes: murE (B1757_00815, A0A2I1DPW9)
  UDP-N-acetyl-alpha-D-muramoyl-L-alanyl-D-glutamate + meso-2,6-diaminopimelate + ATP = UDP-N-acetyl-alpha-D-muramoyl-L-alanyl-gamma-D-glutamyl-meso-2,6-diaminopimelate + ADP + phosphate + H(+) [RHEA:23676]
Member: peptidoglycan glycosyltransferase (EC 2.4.99.28). Genes: B1757_10130 (A0A2I1DKN2), mrdB (B1757_08560, A0A2I1DL73), B1757_07200 (A0A2I1DLZ8)
  [GlcNAc-(1->4)-Mur2Ac(oyl-L-Ala-gamma-D-Glu-L-Lys-D-Ala-D-Ala)](n)-di-trans,octa-cis-undecaprenyl diphosphate + beta-D-GlcNAc-(1->4)-Mur2Ac(oyl-L-Ala-gamma-D-Glu-L-Lys-D-Ala-D-Ala)-di-trans,octa-cis-undecaprenyl diphosphate = [GlcNAc-(1->4)-Mur2Ac(oyl-L-Ala-gamma-D-Glu-L-Lys-D-Ala-D-Ala)](n+1)-di-trans,octa-cis-undecaprenyl diphosphate + di-trans,octa-cis-undecaprenyl diphosphate + H(+) [RHEA:23708]
Member: UDP-N-acetylmuramoyl-tripeptide--D-alanyl-D-alanine ligase (EC 6.3.2.10). Genes: murF (B1757_00810, A0A2I1DPZ9)
  D-alanyl-D-alanine + UDP-N-acetyl-alpha-D-muramoyl-L-alanyl-gamma-D-glutamyl-meso-2,6-diaminopimelate + ATP = UDP-N-acetyl-alpha-D-muramoyl-L-alanyl-gamma-D-glutamyl-meso-2,6-diaminopimeloyl-D-alanyl-D-alanine + ADP + phosphate + H(+) [RHEA:28374]
Member: phospho-N-acetylmuramoyl-pentapeptide-transferase (EC 2.7.8.13). Genes: mraY (B1757_00805, A0A2I1DPY8)
  UDP-N-acetyl-alpha-D-muramoyl-L-alanyl-gamma-D-glutamyl-meso-2,6-diaminopimeloyl-D-alanyl-D-alanine + di-trans,octa-cis-undecaprenyl phosphate = di-trans,octa-cis-undecaprenyl diphospho-N-acetyl-alpha-D-muramoyl-L-alanyl-D-glutamyl-meso-2,6-diaminopimeloyl-D-alanyl-D-alanine + UMP [RHEA:28386]
Member: undecaprenyldiphospho-muramoylpentapeptide beta-N-acetylglucosaminyltransferase (EC 2.4.1.227). Genes: murG (B1757_00790, A0A2I1DPX1)
  di-trans,octa-cis-undecaprenyl diphospho-N-acetyl-alpha-D-muramoyl-L-alanyl-D-glutamyl-meso-2,6-diaminopimeloyl-D-alanyl-D-alanine + UDP-N-acetyl-alpha-D-glucosamine = di-trans,octa-cis-undecaprenyl diphospho-[N-acetyl-alpha-D-glucosaminyl-(1->4)]-N-acetyl-alpha-D-muramoyl-L-alanyl-D-glutamyl-meso-2,6-diaminopimeloyl-D-alanyl-D-alanine + UDP + H(+) [RHEA:31227]
Other members. Genes: murJ (B1757_09620, A0A2I1DKH7), B1757_09780 (A0A2I1DKI1), B1757_08555 (A0A2I1DL63), B1757_08530 (A0A2I1DL69), B1757_07645 (A0A2I1DLS2), B1757_07195 (A0A2I1DM02), B1757_07230 (A0A2I1DM16), B1757_05005 (A0A2I1DNA3), B1757_03370 (A0A2I1DPA3), B1757_01765 (A0A2I1DQE5), ftsI (B1757_00820, A0A2I1DQP8)

Pathway: peptidoglycan biosynthesis (cell wall biogenesis) in Acidithiobacillus marinus.
